# Glycolysis / Gluconeogenesis - Borreliella sinica
KEGG pathway bsin00010
Organism: Borreliella sinica (Prokaryotes > Bacteria > Spirochaetota > Borreliella)
Derived from the reference map by orthology, which does not show that the pathway is active here.
Only part of this genome's gene assignments is listed here.
Class: Metabolism > Carbohydrate metabolism

Glycolysis is the process of converting glucose into pyruvate and generating small amounts of ATP (energy) and NADH (reducing power). It is a central pathway that produces important precursor metabolites: six-carbon compounds of glucose-6P and fructose-6P and three-carbon compounds of glycerone-P, glyceraldehyde-3P, glycerate-3P, phosphoenolpyruvate, and pyruvate. Acetyl-CoA, another important precursor metabolite, is produced by oxidative decarboxylation of pyruvate. When the enzyme genes of this pathway are examined in completely sequenced genomes, the reaction steps of three-carbon compounds from glycerone-P to pyruvate form a conserved core module, which is found in almost all organisms and which sometimes contains operon structures in bacterial genomes. Gluconeogenesis is a synthesis pathway of glucose from noncarbohydrate precursors. It is essentially a reversal of glycolysis with minor variations of alternative paths.

Glycolysis, core module involving three-carbon compounds (module M00002, complete in this genome):
1) Glycerone phosphate <=> D-Glyceraldehyde 3-phosphate. D-Glyceraldehyde 3-phosphate <=> Glycerone phosphate (R01015, EC 5.3.1.1). Catalysed by triosephosphate isomerase (TIM): tpiA (QIA41_04005).
2) D-Glyceraldehyde 3-phosphate <=> 3-Phospho-D-glyceroyl phosphate. D-Glyceraldehyde 3-phosphate + Orthophosphate + NAD+ <=> 3-Phospho-D-glyceroyl phosphate + NADH + H+ (R01061, EC 1.2.1.12). Catalysed by glyceraldehyde 3-phosphate dehydrogenase (phosphorylating): gap (QIA41_03995).
3) 3-Phospho-D-glyceroyl phosphate <=> 3-Phospho-D-glycerate. Reaction R01512.
4) 3-Phospho-D-glycerate <=> 2-Phospho-D-glycerate. 2-Phospho-D-glycerate <=> 3-Phospho-D-glycerate (R01518, EC 5.4.2.11). Catalysed by 2,3-bisphosphoglycerate-dependent phosphoglycerate mutase: gpmA (QIA41_00950).
5) 2-Phospho-D-glycerate <=> Phosphoenolpyruvate. 2-Phospho-D-glycerate <=> Phosphoenolpyruvate + H2O (R00658, EC 4.2.1.11). Catalysed by enolase 1/2/3: eno (QIA41_02620).
6) Phosphoenolpyruvate => Pyruvate. ATP + Pyruvate <=> ADP + Phosphoenolpyruvate (R00200, EC 2.7.1.40). Catalysed by pyruvate kinase: pyk (QIA41_02565).

Further reactions:
  D-Fructose 1,6-bisphosphate <=> Glycerone phosphate + D-Glyceraldehyde 3-phosphate (R01068, EC 4.1.2.13). Catalysed by fructose-bisphosphate aldolase, class II: fbaA (QIA41_02060).
  D-Glucose => alpha-D-Glucose 6-phosphate. Protein N(pi)-phospho-L-histidine + D-Glucose <=> Protein histidine + alpha-D-Glucose 6-phosphate (R02738, EC 2.7.1.199). Catalysed by sugar PTS system EIIA component: crr (QIA41_01490).
  Salicin => Salicin 6-phosphate. Protein N(pi)-phospho-L-histidine + Salicin <=> Protein histidine + Salicin 6-phosphate (R04394, EC 2.7.1.-). Catalysed by sugar PTS system EIIA component: crr.
  Arbutin => Arbutin 6-phosphate. Protein N(pi)-phospho-L-histidine + Arbutin <=> Protein histidine + Arbutin 6-phosphate (R05132, EC 2.7.1.-). Catalysed by sugar PTS system EIIA component: crr.

Modules complete in this genome:
  Glycolysis, core module involving three-carbon compounds (M00002)
